Tricarboxylic acid cycle in Tropicimonas isoalkanivorans

Class: Carbohydrate metabolism. Proteins placed by automatic annotation (unreviewed entries).

Sub-pathway: isocitrate from oxaloacetate
Step 1 of 2: citrate synthase (unknown stereospecificity) (EC 2.3.3.16); citrate (Si)-synthase (EC 2.3.3.1). Genes: SAMN04488094_101555 (A0A1I1E0T1)
  oxaloacetate + acetyl-CoA + H2O = citrate + CoA + H(+) [RHEA:16845]
Step 2 of 2: aconitate hydratase (EC 4.2.1.3); 2-methylisocitrate dehydratase (EC 4.2.1.99). Genes: SAMN04488094_10132 (A0A1I1D6R2)
  citrate = D-threo-isocitrate [RHEA:10336]
  (2S,3R)-3-hydroxybutane-1,2,3-tricarboxylate = 2-methyl-cis-aconitate + H2O [RHEA:17941]

Sub-pathway: succinate from succinyl-CoA (ligase route)
Step 1 of 1: succinate--CoA ligase (ADP-forming) (EC 6.2.1.5); succinate--CoA ligase (GDP-forming) (EC 6.2.1.4). Genes: sucD (SAMN04488094_11214, A0A1I1NE16)
  succinate + ATP + CoA = succinyl-CoA + ADP + phosphate [RHEA:17661]
  GTP + succinate + CoA = succinyl-CoA + GDP + phosphate [RHEA:22120]
Step 1 of 1: succinate--CoA ligase (ADP-forming) (EC 6.2.1.5); succinate--CoA ligase (GDP-forming) (EC 6.2.1.4); malate--CoA ligase (EC 6.2.1.9). Genes: sucC (SAMN04488094_11213, A0A1I1NDH7)
  succinate + ATP + CoA = succinyl-CoA + ADP + phosphate [RHEA:17661]
  GTP + succinate + CoA = succinyl-CoA + GDP + phosphate [RHEA:22120]
  (S)-malate + ATP + CoA = (S)-malyl-CoA + ADP + phosphate [RHEA:26193]

Sub-pathway: fumarate from succinate (eukaryal route)
Step 1 of 1: succinate dehydrogenase (EC 1.3.5.1). Genes: SAMN04488094_1123 (A0A1I1NCG0), SAMN04488094_1121 (A0A1I1NNP9)
  a quinone + succinate = fumarate + a quinol [RHEA:40523]

Sub-pathway: (S)-malate from fumarate
Step 1 of 1: fumarate hydratase (EC 4.2.1.2). Genes: fumC (SAMN04488094_101280, A0A1I1DJB8)
  (S)-malate = fumarate + H2O [RHEA:12460]
